Organism: Absidia glauca. Proteins placed by automatic annotation (unreviewed entries).

Other members. Genes: ABSGL_06182.1 scaffold 7705 (A0A163JN12)

Pathway: sphingolipid metabolism (lipid metabolism) in Absidia glauca.
